Teichoic acid biosynthesis - Candidatus Vallotiella hemipterorum
KEGG pathway vtr00552
Organism: Candidatus Vallotiella hemipterorum (Prokaryotes > Bacteria > Betaproteobacteria > Vallotiella)
Genes are placed on KEGG's reference pathway by orthology. The organism may not use every step.
Class: Metabolism > Glycan biosynthesis and metabolism

Reactions
- di-trans,poly-cis-Undecaprenyl diphosphate => di-trans,poly-cis-Undecaprenyl phosphate. di-trans,poly-cis-Undecaprenyl diphosphate + H2O <=> di-trans,poly-cis-Undecaprenyl phosphate + Orthophosphate (R05627, EC 3.6.1.27). Catalysed by undecaprenyl-diphosphatase: uppP1 (MYVALT_G_02150).
